Acetoin degradation in Actinomadura chibensis

Class: Ketone degradation. Proteins placed by automatic annotation (unreviewed entries).

Other members. Genes: FXF69_06280 (A0A5D0NVS4)
